A KEGG organism pathway
Organism: Lentilactobacillus hilgardii (Prokaryotes > Bacteria > Bacilli > Lentilactobacillus)
Derived from the reference map by orthology, which does not show that the pathway is active here.

[Reaction sequence 1]
1) D-Galactose <=> alpha-D-Galactose (R10619, EC 5.1.3.3). Catalysed by aldose 1-epimerase: G8J22_02486.
2) alpha-D-Galactose => alpha-D-Galactose 1-phosphate. ATP + alpha-D-Galactose <=> ADP + alpha-D-Galactose 1-phosphate (R01092, EC 2.7.1.6). Catalysed by galactokinase: galK_2 (G8J22_01787).
3) alpha-D-Galactose 1-phosphate + UDP-glucose <=> UDP-alpha-D-galactose + D-Glucose 1-phosphate. UDP-glucose + alpha-D-Galactose 1-phosphate <=> D-Glucose 1-phosphate + UDP-alpha-D-galactose (R00955, EC 2.7.7.12). Catalysed by UDPglucose--hexose-1-phosphate uridylyltransferase: galT (G8J22_01785).
4) UDP-alpha-D-galactose <=> UDP-glucose. UDP-glucose <=> UDP-alpha-D-galactose (R00291, EC 5.1.3.2). Catalysed by UDP-glucose 4-epimerase: galE (G8J22_01786).

[Further reactions]
* D-Tagatose 1,6-bisphosphate <=> Glycerone phosphate + D-Glyceraldehyde 3-phosphate (R01069, EC 4.1.2.40). Catalysed by tagatose 1,6-diphosphate aldolase: lacD (G8J22_02036).
* Lactose => alpha-D-Glucose + D-Galactose. Lactose + H2O <=> alpha-D-Glucose + D-Galactose (R01678, EC 3.2.1.23). Catalysed by beta-galactosidase: lacL (G8J22_00849), lacM (G8J22_00850).
* alpha-D-Glucose <=> alpha-D-Glucose 6-phosphate. ATP + alpha-D-Glucose <=> ADP + alpha-D-Glucose 6-phosphate (R01786, EC 2.7.1.2). Catalysed by glucokinase: glcK (G8J22_01583).
* Galactan => D-Galactose. Galactan + H2O <=> D-Galactose + Galactan (R01105, EC 3.2.1.23). Catalysed by beta-galactosidase: lacL, lacM.
* alpha-D-Galactosyl-(1->3)-1D-myo-inositol <=> D-Galactose + myo-Inositol. alpha-D-Galactosyl-(1->3)-1D-myo-inositol + H2O <=> myo-Inositol + D-Galactose (R01194, EC 3.2.1.22). Catalysed by alpha-galactosidase: agaA (G8J22_00356).
* Raffinose => Sucrose. Raffinose + H2O <=> D-Galactose + Sucrose (R01103, EC 3.2.1.22). Catalysed by alpha-galactosidase: agaA.
* Sucrose => D-Glucose + D-Fructose. Sucrose + H2O <=> D-Fructose + D-Glucose (R00801, EC 3.2.1.10, 3.2.1.20). Catalysed by oligo-1,6-glucosidase: malL_1 (G8J22_00501), malL_2 (G8J22_00604), malL_4 (G8J22_00847); alpha-glucosidase: malL_3 (G8J22_00681), malL_6 (G8J22_02134).
* Melibiose => D-Galactose + D-Glucose. Melibiose + H2O <=> D-Galactose + D-Glucose (R01101, EC 3.2.1.22). Catalysed by alpha-galactosidase: agaA.
* Stachyose => D-Galactose + Raffinose. Stachyose + H2O <=> Raffinose + D-Galactose (R03634, EC 3.2.1.22). Catalysed by alpha-galactosidase: agaA.
* D-Gal alpha 1->6D-Gal alpha 1->6D-Glucose => Melibiose + D-Galactose. D-Gal alpha 1->6D-Gal alpha 1->6D-Glucose + H2O <=> D-Galactose + Melibiose (R05549, EC 3.2.1.22). Catalysed by alpha-galactosidase: agaA.
* D-Glucose 1-phosphate <=> UDP-glucose. UTP + D-Glucose 1-phosphate <=> Diphosphate + UDP-glucose (R00289, EC 2.7.7.9). Catalysed by UTP--glucose-1-phosphate uridylyltransferase: gtaB (G8J22_01738).
* D-Glucose 1-phosphate <=> alpha-D-Glucose 6-phosphate (R00959, EC 5.4.2.2). Catalysed by phosphoglucomutase: pgcA (G8J22_02439).
* 3-beta-D-Galactosyl-sn-glycerol <=> Glycerol + D-Galactose. 3-beta-D-Galactosyl-sn-glycerol + H2O <=> D-Galactose + Glycerol (R01104, EC 3.2.1.22). Catalysed by alpha-galactosidase: agaA.
* Epimelibiose <=> D-Mannose + D-Galactose. Epimelibiose + H2O <=> D-Mannose + D-Galactose (R01329, EC 3.2.1.22). Catalysed by alpha-galactosidase: agaA.
* Melibiitol <=> D-Sorbitol + D-Galactose. Melibiitol + H2O <=> D-Sorbitol + D-Galactose (R02926, EC 3.2.1.22). Catalysed by alpha-galactosidase: agaA.

Name of this pathway: Galactose metabolism - Lentilactobacillus hilgardii
KEGG pathway lhil00052
Class: Metabolism > Carbohydrate metabolism

[Modules complete in this genome]
* Galactose degradation, Leloir pathway, galactose => alpha-D-glucose-1P (M00632)
* UDP-Gal biosynthesis, Gal => UDP-Gal (M00554)
